Organism: Panicum hallii
Source: MapMan bin assignment (PLAZA 5.0)

Genes assigned to this bin (1):
- Pahal.4G329900

MapMan bin: DNA damage response > base excision repair (BER) > DNA repair protein (XRCC1)
Identifier: 14.5.7
Parent bin: DNA damage response > base excision repair (BER)
